Cellular respiration > oxidative phosphorylation > NADH dehydrogenase complex > assembly
Spirodela polyrhiza, MapMan bin assignment (MapMan store resource 545)

Identifier: 2.4.1.5
Parent bin: Cellular respiration > oxidative phosphorylation > NADH dehydrogenase complex
Child terms with annotated genes: Cellular respiration > oxidative phosphorylation > NADH dehydrogenase complex > assembly > assembly factor (CIAF1) (1); Cellular respiration > oxidative phosphorylation > NADH dehydrogenase complex > assembly > assembly factor (NDUFAF1) (1); Cellular respiration > oxidative phosphorylation > NADH dehydrogenase complex > assembly > assembly factor (NDUFAF2) (1); Cellular respiration > oxidative phosphorylation > NADH dehydrogenase complex > assembly > assembly factor (NDUFAF3) (1); Cellular respiration > oxidative phosphorylation > NADH dehydrogenase complex > assembly > assembly factor (NDUFAF4) (1); Cellular respiration > oxidative phosphorylation > NADH dehydrogenase complex > assembly > assembly factor (NDUFAF5) (1); Cellular respiration > oxidative phosphorylation > NADH dehydrogenase complex > assembly > assembly factor (NDUFAF6) (1); Cellular respiration > oxidative phosphorylation > NADH dehydrogenase complex > assembly > assembly factor (NDUFAF7) (1)

Cellular respiration > oxidative phosphorylation > NADH dehydrogenase complex > assembly > assembly factor (CIAF1) (1):
- spipo16g0017000

Cellular respiration > oxidative phosphorylation > NADH dehydrogenase complex > assembly > assembly factor (NDUFAF1) (1):
- spipo22g0021500

Cellular respiration > oxidative phosphorylation > NADH dehydrogenase complex > assembly > assembly factor (NDUFAF2) (1):
- spipo14g0049200

Cellular respiration > oxidative phosphorylation > NADH dehydrogenase complex > assembly > assembly factor (NDUFAF3) (1):
- spipo11g0009200

Cellular respiration > oxidative phosphorylation > NADH dehydrogenase complex > assembly > assembly factor (NDUFAF4) (1):
spipo3g0038800

Cellular respiration > oxidative phosphorylation > NADH dehydrogenase complex > assembly > assembly factor (NDUFAF5) (1):
spipo4g0078300

Cellular respiration > oxidative phosphorylation > NADH dehydrogenase complex > assembly > assembly factor (NDUFAF6) (1):
spipo11g0064700

Cellular respiration > oxidative phosphorylation > NADH dehydrogenase complex > assembly > assembly factor (NDUFAF7) (1):
spipo14g0006900
